5-phospho-alpha-D-ribose 1-diphosphate biosynthesis in Taenia asiatica

Class: Metabolic intermediate biosynthesis. Proteins placed by automatic annotation (unreviewed entries).

Other members. Genes: TASK_LOCUS7535 (A0A0R3WAG1)
